One subsystem of EMBL GEMs Bradyrhizobium valentinum LmjM3, a genome-scale metabolic model of Bradyrhizobium valentinum LmjM3: 139 reactions and 131 genes.
The model file names no subsystems; reactions are grouped by the subsystem or pathway that their identifiers have in BiGG, VMH, KEGG or MetaCyc, so a group may be only a fragment of its pathway.

1. 4-aminobenzoate synthase, EC 4.1.3.38
   4-amino-4-deoxychorismate → 4-Aminobenzoate + H+ + Pyruvate  (cytosol)
   Genes: WP_057851453.1

2. Dihydropteroate synthase, EC 2.5.1.15
   4-Aminobenzoate + 6-hydroxymethyl-dihydropterin pyrophosphate → Dihydropteroate + Diphosphate  (cytosol)
   Genes: WP_057854852.1

3. Dihydrofolate synthase, EC 6.3.2.17
   ATP + Dihydropteroate + L-Glutamate → ADP + 7,8-Dihydrofolate + H+ + Phosphate  (cytosol)
   Genes: WP_057850021.1 or WP_057854852.1

4. Dihydrofolate reductase, EC 1.5.1.3
   7,8-Dihydrofolate + H+ + NADPH ⇌ NADP+ + 5,6,7,8-Tetrahydrofolate  (cytosol)
   Genes: WP_057850203.1 or WP_057850715.1

5. 1-deoxy-D-xylulose 5-phosphate synthase, EC 2.2.1.7
   Glyceraldehyde 3-phosphate + H+ + Pyruvate → CO2 + 1-deoxy-D-xylulose 5-phosphate  (cytosol)

6. 1-deoxy-D-xylulose reductoisomerase, EC 1.1.1.267
   1-deoxy-D-xylulose 5-phosphate + H+ + NADPH → 2-C-methyl-D-erythritol 4-phosphate + NADP+  (cytosol)
   Genes: WP_057851301.1

7. 2-C-methyl-D-erythritol 4-phosphate cytidylyltransferase, EC 2.7.7.60
   2-C-methyl-D-erythritol 4-phosphate + CTP + H+ → 4-(cytidine 5'-diphospho)-2-C-methyl-D-erythritol + Diphosphate  (cytosol)

8. 4-(cytidine 5'-diphospho)-2-C-methyl-D-erythritol kinase, EC 2.7.1.148
   4-(cytidine 5'-diphospho)-2-C-methyl-D-erythritol + ATP → 2-phospho-4-(cytidine 5'-diphospho)-2-C-methyl-D-erythritol + ADP + H+  (cytosol)
   Genes: WP_057849502.1

9. 2-C-methyl-D-erythritol 2,4-cyclodiphosphate synthase, EC 4.6.1.12
   2-phospho-4-(cytidine 5'-diphospho)-2-C-methyl-D-erythritol → 2-C-methyl-D-erythritol 2,4-cyclodiphosphate + CMP  (cytosol)
   Genes: WP_057850828.1

10. 2C-methyl-D-erythritol 2,4 cyclodiphosphate dehydratase
   2-C-methyl-D-erythritol 2,4-cyclodiphosphate + NADH → 1-hydroxy-2-methyl-2-(E)-butenyl 4-diphosphate + H2O + NAD+  (cytosol)
   Genes: WP_057849265.1 or WP_057853718.1

11. 1-hydroxy-2-methyl-2-(E)-butenyl 4-diphosphate reductase (dmpp), EC 1.17.1.2
   H+ + 1-hydroxy-2-methyl-2-(E)-butenyl 4-diphosphate + NADH → Dimethylallyl diphosphate + H2O + NAD+  (cytosol)
   Genes: WP_057837500.1 or WP_057849278.1

12. Dimethylallyltranstransferase, EC 2.5.1.1
   Dimethylallyl diphosphate + Isopentenyl diphosphate → Geranyl diphosphate + Diphosphate  (cytosol)
   Genes: WP_057849530.1 or WP_057854947.1

13. Geranyltranstransferase, EC 2.5.1.10
   Geranyl diphosphate + Isopentenyl diphosphate → Farnesyl diphosphate + Diphosphate  (cytosol)
   Genes: WP_057849274.1 or WP_057849530.1 or WP_057854947.1

14. Heme O synthase, EC 2.5.1.-
   Farnesyl diphosphate + H2O + Protoheme → Heme O + Diphosphate  (cytosol)
   Genes: WP_063791755.1

15. Octaprenyl pyrophosphate synthase, EC 2.5.1.90
   Farnesyl diphosphate + 5 Isopentenyl diphosphate → All-trans-Octaprenyl diphosphate + 5 Diphosphate  (cytosol)
   Genes: WP_057849530.1

16. 1,4-dihydroxy-2-naphthoate octaprenyltransferase
   1,4-Dihydroxy-2-naphthoate + All-trans-Octaprenyl diphosphate → 2-Demethylmenaquinone 8 + CO2 + H+ + Diphosphate  (cytosol)

17. S-adenosylmethione:2-demethylmenaquinone methyltransferase
   2-Demethylmenaquinone 8 + S-Adenosyl-L-methionine → S-Adenosyl-L-homocysteine + H+ + Menaquinone 8  (cytosol)
   Genes: WP_057854825.1 or WP_057855583.1

18. L-aspartate oxidase
   L-Aspartate + Menaquinone 8 → H+ + Iminoaspartate + Menaquinol 8  (cytosol)
   Genes: WP_057849429.1

19. Quinolinate synthase, EC 2.5.1.72
   Dihydroxyacetone phosphate + Iminoaspartate → 2 H2O + Phosphate + Quinolinate  (cytosol)
   Genes: WP_057849430.1

20. Nicotinate-nucleotide diphosphorylase (carboxylating), EC 2.4.2.19
   2 H+ + 5-Phospho-alpha-D-ribose 1-diphosphate + Quinolinate → CO2 + Nicotinate D-ribonucleotide + Diphosphate  (cytosol)
   Genes: WP_057849428.1

21. Hydroxybenzoate octaprenyltransferase, EC 2.5.1.39
   4-Hydroxybenzoate + All-trans-Octaprenyl diphosphate → 3-Octaprenyl-4-hydroxybenzoate + Diphosphate  (cytosol)
   Genes: WP_057853032.1

22. Octaprenyl-hydroxybenzoate decarboxylase, EC 4.1.1.98
   3-Octaprenyl-4-hydroxybenzoate + H+ → 2-Octaprenylphenol + CO2  (cytosol)
   Genes: WP_057850914.1 or WP_057850915.1 or (WP_057850914.1 and WP_057850915.1)

23. 2-Octaprenylphenol hydroxylase
   2-Octaprenylphenol + 0.5 O2 → 2-Octaprenyl-6-hydroxyphenol  (cytosol)
   Genes: WP_057854826.1

24. Undecaprenyl diphosphate synthase, EC 2.5.1, 2.5.1.31, 2.5.1.
   Farnesyl diphosphate + 8 Isopentenyl diphosphate → 8 Diphosphate + Undecaprenyl diphosphate  (cytosol)
   Genes: WP_057851311.1

25. 1-hydroxy-2-methyl-2-(E)-butenyl 4-diphosphate reductase (ipdp), EC 1.17.1.2
   H+ + 1-hydroxy-2-methyl-2-(E)-butenyl 4-diphosphate + NADH → H2O + Isopentenyl diphosphate + NAD+  (cytosol)
   Genes: WP_057837500.1 or WP_057849278.1

26. Pyridoxine 5'-phosphate synthase
   1-deoxy-D-xylulose 5-phosphate + NAD+ + O-Phospho-4-hydroxy-L-threonine → CO2 + H+ + 2 H2O + NADH + Pyridoxine 5'-phosphate + Phosphate  (cytosol)
   Genes: WP_057850796.1 or (WP_057849356.1 and WP_057851441.1)

27. Pyridoxine 5'-phosphate oxidase, EC 1.4.3.5
   O2 + Pyridoxine 5'-phosphate → Hydrogen peroxide + Pyridoxal 5'-phosphate  (cytosol)
   Genes: WP_057855113.1

28. D-alanine transaminase
   D-Alanine + Pyridoxal 5'-phosphate → Pyridoxamine 5'-phosphate + Pyruvate  (cytosol)
   Genes: WP_057849400.1

29. Hypothetical enyme, EC 3.1.3.74
   H2O + Pyridoxamine 5'-phosphate → Phosphate + Pyridoxamine  (cytosol)

30. Pyridoxamine kinase, EC 2.7.1.35
   ATP + Pyridoxamine → ADP + H+ + Pyridoxamine 5'-phosphate  (cytosol)
   Genes: WP_057854727.1

31. Pyridoxamine 5'-phosphate oxidase, EC 1.4.3.5
   H2O + O2 + Pyridoxamine 5'-phosphate → Hydrogen peroxide + Ammonium + Pyridoxal 5'-phosphate  (cytosol)
   Genes: WP_057855113.1

32. Alanine transaminase
   L-Alanine + Pyridoxal 5'-phosphate → Pyridoxamine 5'-phosphate + Pyruvate  (cytosol)
   Genes: WP_057849400.1

33. Pyridoxal 5-phosphate phosphatase, EC 3.1.3.74
   H2O + Pyridoxal 5'-phosphate → Phosphate + Pyridoxal  (cytosol)
   Genes: WP_057848874.1 or WP_057854727.1

34. Pyridoxal kinase, EC 2.7.1.35
   ATP + Pyridoxal → ADP + H+ + Pyridoxal 5'-phosphate  (cytosol)
   Genes: WP_057854727.1

35. Pyridoxine 5-phosphate phosphatase, EC 3.1.3.74
   H2O + Pyridoxine 5'-phosphate → Phosphate + Pyridoxine  (cytosol)
   Genes: WP_057854727.1

36. Pyridoxine kinase, EC 2.7.1.35
   ATP + Pyridoxine → ADP + H+ + Pyridoxine 5'-phosphate  (cytosol)
   Genes: WP_057854727.1

37. Thiazole phosphate synthesis
   ATP + L-Cysteine + 1-deoxy-D-xylulose 5-phosphate + L-Tyrosine → 4-Methyl-5-(2-phosphoethyl)-thiazole + L-Alanine + AMP + CO2 + H+ + H2O + Diphosphate + 4-Hydroxy-benzyl alcohol  (cytosol)
   Genes: WP_057854975.1 or WP_082645881.1

38. Thiamine-phosphate diphosphorylase, EC 2.5.1.3
   2-Methyl-4-amino-5-hydroxymethylpyrimidine diphosphate + 4-Methyl-5-(2-phosphoethyl)-thiazole + H+ → Diphosphate + Thiamin monophosphate  (cytosol)
   Genes: WP_057854962.1

39. Thiamine-phosphate kinase, EC 2.7.4.16
   ATP + Thiamin monophosphate → ADP + Thiamine diphosphate  (cytosol)
   Genes: WP_082645881.1

40. S-adenosylmethione:2-demthylmenaquinole methyltransferase (menaquinone 8), EC 2.1.1.163
   2-Demethylmenaquinol 8 + S-Adenosyl-L-methionine → S-Adenosyl-L-homocysteine + H+ + Menaquinol 8  (cytosol)
   Genes: WP_057850089.1 or WP_057851415.1 or WP_057854825.1

41. 4-amino-2-methyl-5-phosphomethylpyrimidine synthetase
   5-amino-1-(5-phospho-D-ribosyl)imidazole + H2O → 4-Amino-2-methyl-5-phosphomethylpyrimidine + 2 Formate + 4 H+  (cytosol)
   Genes: WP_057854963.1

42. Phosphomethylpyrimidine kinase, EC 2.7.4.7
   4-Amino-2-methyl-5-phosphomethylpyrimidine + ATP → 2-Methyl-4-amino-5-hydroxymethylpyrimidine diphosphate + ADP  (cytosol)
   Genes: WP_057850946.1

43. 4-amino-2-methyl-5-phosphomethylpyrimidine synthetase
   5-amino-1-(5-phospho-D-ribosyl)imidazole + H2O + NAD+ → 4-Amino-2-methyl-5-phosphomethylpyrimidine + 2 Formate + 3 H+ + NADH  (cytosol)
   Genes: WP_057854963.1

44. Aspartate 1-decarboxylase, EC 4.1.1.15
   L-Aspartate + H+ → Beta-Alanine + CO2  (cytosol)
   Genes: WP_057854459.1

45. Pantothenate synthase, EC 6.3.2.1
   Beta-Alanine + ATP + (R)-Pantoate → AMP + H+ + (R)-Pantothenate + Diphosphate  (cytosol)
   Genes: WP_057848494.1

46. Pantothenate kinase, EC 2.7.1.33
   ATP + (R)-Pantothenate → D-4'-Phosphopantothenate + ADP + H+  (cytosol)
   Genes: WP_057850684.1 or WP_057854873.1

47. L-aspartate oxidase
   L-Aspartate + Ubiquinone-8 → H+ + Iminoaspartate + Ubiquinol-8  (cytosol)
   Genes: WP_057849429.1

48. L-aspartate oxidase, EC 1.5.99
   L-Aspartate + Fumarate → H+ + Iminoaspartate + Succinate  (cytosol)
   Genes: WP_057849429.1

49. L-aspartate oxidase, EC 1.4.3.16
   L-Aspartate + O2 → H+ + Hydrogen peroxide + Iminoaspartate  (cytosol)
   Genes: WP_057849429.1

50. Biotin synthase (ala-L producing)
   L-Cysteine + Dethiobiotin → L-Alanine + Biotin + 2 H+  (cytosol)
   Genes: WP_057855592.1

51. Biotin synthase, EC 2.8.1.6
   Dethiobiotin + 2 Sulfur ⇌ Biotin + Hydrogen sulfide  (cytosol)

52. Biotin synthase, EC 2.8.1.6
   S-Adenosyl-L-methionine + Dethiobiotin + Sulfur → Biotin + 5'-Deoxyadenosine + H+ + L-Methionine  (cytosol)
   Genes: WP_057854458.1 or WP_057855592.1

53. 5'-deoxyadenosine nuclosidase
   5'-Deoxyadenosine + H2O → 5'-deoxyribose + Adenine  (cytosol)

54. Cyclic pyranopterin monophosphate synthase, EC 4.1.99.18
   GTP + H2O → Cyclic pyranopterin monophosphate + Diphosphate  (cytosol)
   Genes: WP_057848818.1 and WP_057848942.1

55. Molybdopterin synthase
   Cyclic pyranopterin monophosphate + Cu2+ + 2 MoaD Protein with thiocarboxylate → 5 H+ + 2 MoaD Protein with carboxylate + Molybdopterin  (cytosol)
   Genes: WP_057849979.1 and WP_057850001.1

56. Molybdopterin synthase sulfurylase
   ATP + H+ + MoaD Protein with carboxylate → MoaD Protein with bound AMP + Diphosphate  (cytosol)
   Genes: WP_057850473.1

57. MoaD sulfuration (nadh, assumed)
   IscS with bound sulfur + MoaD Protein with bound AMP + NADH → AMP + IscS sulfur acceptor protein + MoaD Protein with thiocarboxylate + NAD+  (cytosol)

58. ISC Cysteine desulfuration
   L-Cysteine + IscS sulfur acceptor protein → L-Alanine + IscS with bound sulfur  (cytosol)
   Genes: WP_057850532.1 or WP_057852098.1

59. Molybdopterin adenylyltransferase, EC 2.7.7.75
   ATP + H+ + Molybdopterin → Adenylated molybdopterin + Diphosphate  (cytosol)
   Genes: WP_057853618.1

60. Bis-molybdenum cofactor synthase
   Molybdenum cofactor + Adenylated molybdopterin → AMP + Bis-molybdenum cofactor + Cu2+  (cytosol)
   Genes: WP_057848899.1 or WP_057848903.1

61. Bis-molybdopterin guanine dinucleotide synthase (single GDP)
   Bis-molybdenum cofactor + GTP + H+ → Bis-molybdopterin mono-guanine dinucleotide + Diphosphate  (cytosol)
   Genes: WP_057848900.1 or WP_057853056.1 or (WP_057848962.1 and WP_057853056.1)

62. Bis-molybdopterin guanine dinucleotide synthase
   Bis-molybdopterin mono-guanine dinucleotide + GTP + H+ → Bis-molybdopterin guanine dinucleotide + Diphosphate  (cytosol)
   Genes: WP_057848900.1 or WP_057853056.1 or (WP_057848962.1 and WP_057853056.1)

63. Molybdenum cofactor synthase
   2 H+ + Molybdate + Adenylated molybdopterin → AMP + Cu2+ + H2O + Molybdenum cofactor  (cytosol)
   Genes: WP_057848899.1 or WP_057848903.1

64. 3,4-Dihydroxy-2-butanone-4-phosphate synthase, EC 4.1.99.12
   D-Ribulose 5-phosphate → 3,4-dihydroxy-2-butanone 4-phosphate + Formate + H+  (cytosol)
   Genes: WP_057852165.1 or WP_057855837.1

65. Riboflavin synthase, EC 2.5.1.78
   4-(1-D-Ribitylamino)-5-aminouracil + 3,4-dihydroxy-2-butanone 4-phosphate → 6,7-Dimethyl-8-(1-D-ribityl)lumazine + 2 H2O + Phosphate  (cytosol)
   Genes: WP_057849962.1 or (WP_057849403.1 and WP_057849962.1)

66. Riboflavin synthase, EC 2.5.1.9
   2 6,7-Dimethyl-8-(1-D-ribityl)lumazine → 4-(1-D-Ribitylamino)-5-aminouracil + Riboflavin  (cytosol)
   Genes: WP_057849403.1 or WP_057849404.1 or WP_057849962.1 or (WP_057849403.1 and WP_057849962.1)

67. Riboflavin kinase, EC 2.7.1.26
   ATP + Riboflavin → ADP + FMN + H+  (cytosol)
   Genes: WP_057848633.1 or WP_057849984.1

68. FMN adenylyltransferase, EC 2.7.7.2
   ATP + FMN + H+ → FAD + Diphosphate  (cytosol)
   Genes: WP_057849984.1

69. FMN reductase, EC 1.5.1.42
   FMN + H+ + NADH → Reduced FMN + NAD+  (cytosol)
   Genes: WP_057851289.1 or WP_057854977.1

70. FMN reductase, EC 1.5.1.39
   FMN + H+ + NADPH → Reduced FMN + NADP+  (cytosol)
   Genes: WP_057851289.1

71. Erythrose 4-phosphate dehydrogenase, EC 1.2.1.72
   D-Erythrose 4-phosphate + H2O + NAD+ ⇌ 4-Phospho-D-erythronate + 2 H+ + NADH  (cytosol)
   Genes: WP_057853868.1

72. Erythronate 4-phosphate (4per) dehydrogenase, EC 1.1.1.290
   4-Phospho-D-erythronate + NAD+ ⇌ H+ + NADH + 2-Oxo-3-hydroxy-4-phosphobutanoate  (cytosol)

73. O-Phospho-4-hydroxy-L-threonine:2-oxoglutarate aminotransferase, EC 2.6.1.52
   L-Glutamate + 2-Oxo-3-hydroxy-4-phosphobutanoate ⇌ 2-Oxoglutarate + O-Phospho-4-hydroxy-L-threonine  (cytosol)

74. 4-Hydroxy-L-threonine synthase, EC 4.2.3.1
   H2O + O-Phospho-4-hydroxy-L-threonine → 4-Hydroxy-L-threonine + Phosphate  (cytosol)
   Genes: WP_057850147.1

75. 4-Hydroxy-L-threonine kinase, EC 2.7.1
   4-Hydroxy-L-threonine + ATP → ADP + H+ + O-Phospho-4-hydroxy-L-threonine  (cytosol)

76. GDP diphosphokinase, EC 2.7.6.5
   ATP + GDP → AMP + H+ + Guanosine 3',5'-bis(diphosphate)  (cytosol)
   Genes: WP_057849355.1

77. Guanosine-3',5'-bis(diphosphate) 3'-diphosphatase, EC 3.1.7.2
   H2O + Guanosine 3',5'-bis(diphosphate) → GDP + Diphosphate  (cytosol)
   Genes: WP_057849355.1

78. Gamma-glutamylcysteine synthetase, EC 6.3.2.2
   ATP + L-Cysteine + L-Glutamate → ADP + Gamma-L-Glutamyl-L-cysteine + H+ + Phosphate  (cytosol)

79. Glutathione synthetase, EC 6.3.2.3
   ATP + Gamma-L-Glutamyl-L-cysteine + Glycine → ADP + Reduced glutathione + H+ + Phosphate  (cytosol)
   Genes: WP_057850699.1

80. Formaldehyde glutathione ligase (spontaneous), EC 4.4.1.22
   Formaldehyde + Reduced glutathione ⇌ Hydroxymethylglutathione  (cytosol)
   Genes: none (spontaneous)

81. Formaldehyde dehydrogenase, EC 1.1.1, 1.1.1.284
   Hydroxymethylglutathione + NAD+ ⇌ S-Formylglutathione + H+ + NADH  (cytosol)
   Genes: WP_057851175.1

82. S-Formylglutathione hydralase, EC 3.1.2.12
   S-Formylglutathione + H2O → Formate + Reduced glutathione + H+  (cytosol)
   Genes: WP_057851169.1

83. Glutathione oxidoreductase, EC 1.8.1.7
   Oxidized glutathione + H+ + NADPH ⇌ 2 Reduced glutathione + NADP+  (cytosol)
   Genes: WP_057850301.1

84. Glutathione hydralase (periplasmic), EC 3.4.19, 3.4.19.13
   Reduced glutathione + H2O → Cys-Gly + L-Glutamate  (periplasm)
   Genes: WP_057853727.1 or WP_057855892.1

85. GTP cyclohydrolase I, EC 3.5.4.16
   GTP + H2O → 2-Amino-4-hydroxy-6-(erythro-1,2,3-trihydroxypropyl)dihydropteridine triphosphate + Formate + H+  (cytosol)
   Genes: WP_057848845.1 or WP_057849224.1

86. Dihydroneopterin triphosphate pyrophosphatase, EC 3.6.1.67
   2-Amino-4-hydroxy-6-(erythro-1,2,3-trihydroxypropyl)dihydropteridine triphosphate + H2O → Dihydroneopterin monophosphate + H+ + Diphosphate  (cytosol)
   Genes: WP_057850522.1 or WP_057854780.1 or WP_057854921.1 or WP_057855680.1

87. Dihydroneopterin monophosphate dephosphorylase, EC 3.6.1.-
   Dihydroneopterin monophosphate + H2O → Dihydroneopterin + Phosphate  (cytosol)
   Genes: WP_057850522.1 or WP_057854780.1 or WP_057855680.1

88. Dihydroneopterin aldolase reversible, EC 4.1.2.25
   Dihydroneopterin ⇌ 6-hydroxymethyl dihydropterin + Glycolaldehyde  (cytosol)
   Genes: WP_057854851.1

89. 6-hydroxymethyl-dihydropterin pyrophosphokinase, EC 2.7.6.3
   6-hydroxymethyl dihydropterin + ATP → 6-hydroxymethyl-dihydropterin pyrophosphate + AMP + H+  (cytosol)
   Genes: WP_057854850.1

90. GTP cyclohydrolase II (25drapp), EC 3.5.4.25
   GTP + 3 H2O → 2,5-Diamino-6-(ribosylamino)-4-(3H)-pyrimidinone 5'-phosphate + Formate + 2 H+ + Diphosphate  (cytosol)
   Genes: WP_057855837.1

91. Diaminohydroxyphosphoribosylaminopryrimidine deaminase (25drapp), EC 3.5.4.26
   2,5-Diamino-6-(ribosylamino)-4-(3H)-pyrimidinone 5'-phosphate + H+ + H2O → 5-Amino-6-(5'-phosphoribosylamino)uracil + Ammonium  (cytosol)
   Genes: WP_057849402.1

92. 5-amino-6-(5-phosphoribosylamino)uracil reductase, EC 1.1.1.193
   5-Amino-6-(5'-phosphoribosylamino)uracil + H+ + NADPH → 5-Amino-6-(5'-phosphoribitylamino)uracil + NADP+  (cytosol)
   Genes: WP_057849402.1

93. Pyrimidine phosphatase, EC 3.1.3.-
   5-Amino-6-(5'-phosphoribitylamino)uracil + H2O → 4-(1-D-Ribitylamino)-5-aminouracil + Phosphate  (cytosol)

94. GTP diphosphokinase, EC 2.7.6.5
   ATP + GTP → AMP + Guanosine 3'-diphosphate 5'-triphosphate + H+  (cytosol)
   Genes: WP_057849355.1 or WP_057851449.1

95. Guanosine 3'-diphosphate 5'-triphosphate 3'-diphosphatase, EC 3.1.7.2
   Guanosine 3'-diphosphate 5'-triphosphate + H2O → GTP + Diphosphate  (cytosol)
   Genes: WP_057849355.1

96. Hydroxymethylpyrimidine kinase (ATP), EC 2.7.1.49
   4-Amino-5-hydroxymethyl-2-methylpyrimidine + ATP → 4-Amino-2-methyl-5-phosphomethylpyrimidine + ADP + H+  (cytosol)
   Genes: WP_057850946.1 or WP_057854727.1

97. Isochorismate synthase, EC 5.4.4.2
   Chorismate ⇌ Isochorismate  (cytosol)

98. Isochorismatase, EC 3.3.2.1
   H2O + Isochorismate → 2,3-Dihydro-2,3-dihydroxybenzoate + Pyruvate  (cytosol)

99. 2,3-dihydro-2,3-dihydroxybenzoate dehydrogenase, EC 1.3.1.28
   2,3-Dihydro-2,3-dihydroxybenzoate + NAD+ ⇌ 2,3-Dihydroxybenzoate + H+ + NADH  (cytosol)
   Genes: WP_057849961.1 or WP_057854055.1 or WP_082646502.1

100. 2,3-dihydroxybenzoate adenylate synthase, EC 2.7.7.58
   2,3-Dihydroxybenzoate + ATP + H+ → (2,3-Dihydroxybenzoyl)adenylate + Diphosphate  (cytosol)

101. Enterochelin synthase
   3 (2,3-Dihydroxybenzoyl)adenylate + 3 L-seryl-AMP → 6 AMP + Enterochelin + 9 H+  (cytosol)
   Genes: WP_057849900.1 or WP_082645955.1

102. Lipoyl(octanoyl) transferase
   H+ + Octanoyl-ACP (n-C8:0ACP) → Acyl carrier protein + Octanoate (protein bound)  (cytosol)
   Genes: WP_057849579.1

103. Lipoate synthase
   [4Fe-4S] iron-sulfur cluster + 2 S-Adenosyl-L-methionine + H+ + NAD+ + Octanoate (protein bound) → [2Fe-2S] iron-sulfur cluster + 2 5'-Deoxyadenosine + 2 Fe2+ + Lipoate (protein bound) + 2 L-Methionine + NADH  (cytosol)
   Genes: WP_057850823.1

104. Biotin synthase
   [2Fe-2S] iron-sulfur cluster + S-Adenosyl-L-methionine + Dethiobiotin → [2Fe-1S] desulfurated iron-sulfur cluster + Biotin + 5'-Deoxyadenosine + H+ + L-Methionine  (cytosol)
   Genes: WP_057855592.1

105. SUF [2Fe-2S] regeneration
   [2Fe-1S] desulfurated iron-sulfur cluster + ATP + H2O + SufBCD scaffold complex + SufSE with bound sulfur → ADP + 5 H+ + Phosphate + SufBCD with bound [2Fe-2S] cluster + SufSE sulfur acceptor complex  (cytosol)
   Genes: WP_057850528.1 and WP_057850529.1 and WP_057850531.1 and WP_057852064.1 and WP_057854863.1

106. SUF [2Fe-2S] Synthesis II
   ATP + FADH2 + 2 Fe2+ + H2O + SufBCD with bound [2Fe-2S] cluster + 2 SufSE with bound sulfur → ADP + FAD + 7 H+ + Phosphate + SufBCD with two bound [2Fe-2S] clusters + 2 SufSE sulfur acceptor complex  (cytosol)

107. SUF [4Fe-4S] Reduction
   FADH2 + 2 H+ + SufBCD with two bound [2Fe-2S] clusters → FAD + SufBCD with bound [4Fe-4S] cluster  (cytosol)
   Genes: WP_057850529.1 and WP_057850531.1 and WP_057852064.1

108. SUF [4Fe-4S] Transfer
   4 H+ + SufBCD with bound [4Fe-4S] cluster → [4Fe-4S] iron-sulfur cluster + SufBCD scaffold complex  (cytosol)

109. SUF Cysteine desulfuration
   L-Cysteine + SufSE sulfur acceptor complex → L-Alanine + SufSE with bound sulfur  (cytosol)
   Genes: WP_057850528.1 and WP_057854863.1

110. Ferrochelatase, EC 4.99.1.1
   Fe2+ + Protoporphyrin → 2 H+ + Protoheme  (cytosol)
   Genes: WP_057855559.1

111. Sirohydrochlorin ferrochelatase, EC 4.99.1.4
   Fe2+ + Sirohydrochlorin → 3 H+ + Siroheme  (cytosol)
   Genes: WP_057854123.1 or WP_057854541.1

112. 3-methyl-2-oxobutanoate hydroxymethyltransferase, EC 2.1.2.11
   3-Methyl-2-oxobutanoate + H2O + 5,10-Methylenetetrahydrofolate → 2-Dehydropantoate + 5,6,7,8-Tetrahydrofolate  (cytosol)
   Genes: WP_057851487.1

113. 2-dehydropantoate 2-reductase, EC 1.1.1.169
   2-Dehydropantoate + H+ + NADPH → NADP+ + (R)-Pantoate  (cytosol)
   Genes: WP_057851284.1 or WP_057853771.1

114. NAD diphosphatase, EC 3.6.1.9
   H2O + NAD+ → AMP + 2 H+ + NMN  (cytosol)
   Genes: WP_057852537.1 or WP_057855095.1

115. NMN nucleosidase, EC 3.2.2.14
   H2O + NMN → H+ + Nicotinamide + Alpha-D-Ribose 5-phosphate  (cytosol)

116. Nicotinamidase, EC 3.5.1.19
   H2O + Nicotinamide → Nicotinate + Ammonium  (cytosol)
   Genes: WP_057849085.1 or WP_057850298.1 or WP_057851791.1

117. Nicotinic acid mononucleotide pyrophosphorylase, EC 6.3.4.21
   ATP + H2O + Nicotinate + 5-Phospho-alpha-D-ribose 1-diphosphate → ADP + Nicotinate D-ribonucleotide + Phosphate + Diphosphate  (cytosol)
   Genes: WP_057851676.1

118. NAD kinase, EC 2.7.1.23
   ATP + NAD+ → ADP + H+ + NADP+  (cytosol)
   Genes: WP_057849216.1

119. NAD nucleosidase, EC 3.5.1.-
   H2O + NAD+ → ADPribose + H+ + Nicotinamide  (cytosol)

120. NAD synthase (nh3), EC 6.3.1.5
   ATP + Deamino-NAD+ + Ammonium → AMP + H+ + NAD+ + Diphosphate  (cytosol)
   Genes: WP_057850295.1

121. Nmn hydrolysis, EC 3.1.3.5
   H2O + NMN → Phosphate + N Ribosylnicotinamide C11H15N2O5  (extracellular space)
   Genes: WP_082645956.1

122. Naphthoate synthase, EC 4.1.3.36
   O-Succinylbenzoyl-CoA → CoA + 1,4-Dihydroxy-2-naphthoate  (cytosol)
   Genes: WP_057852604.1

123. Phosphopantothenoylcysteine decarboxylase, EC 4.1.1.36
   N-((R)-4-Phosphopantothenoyl)-L-cysteine + H+ → CO2 + Pantetheine 4'-phosphate  (cytosol)
   Genes: WP_057854838.1

124. Pantetheine-phosphate adenylyltransferase, EC 2.7.7.3
   ATP + H+ + Pantetheine 4'-phosphate → Dephospho-CoA + Diphosphate  (cytosol)
   Genes: WP_057853655.1

125. Dephospho-CoA kinase, EC 2.7.1.24
   ATP + Dephospho-CoA → ADP + CoA + H+  (cytosol)
   Genes: WP_057853766.1

126. Ribosylnicotinamide kinase, EC 2.7.1.22
   ATP + N Ribosylnicotinamide C11H15N2O5 → ADP + H+ + NMN  (cytosol)
   Genes: WP_057852840.1

127. (L-seryl)adenylate synthase
   ATP + H+ + L-Serine ⇌ Diphosphate + L-seryl-AMP  (cytosol)
   Genes: WP_082646126.1

128. Coproporphyrinogen oxidase (O2 required), EC 1.3.3.3
   Coproporphyrinogen III + 2 H+ + O2 → 2 CO2 + 2 H2O + Protoporphyrinogen IX  (cytosol)
   Genes: WP_057850604.1

129. Protoporphyrinogen oxidase (aerobic), EC 1.3.3.4
   1.5 O2 + Protoporphyrinogen IX → 3 H2O + Protoporphyrin  (cytosol)
   Genes: WP_057853764.1 or WP_057854936.1

130. Oxygen Independent coproporphyrinogen-III oxidase, EC 1.3.99.22
   2 S-Adenosyl-L-methionine + Coproporphyrinogen III → 2 CO2 + 2 5'-Deoxyadenosine + 2 L-Methionine + Protoporphyrinogen IX  (cytosol)
   Genes: WP_063791747.1

131. Glutamate-1-semialdehyde aminotransferase, EC 5.4.3.8
   L-Glutamate 1-semialdehyde ⇌ 5-Amino-4-oxopentanoate  (cytosol)
   Genes: WP_057850008.1 or WP_057851693.1

132. Porphobilinogen synthase, EC 4.2.1.24
   2 5-Amino-4-oxopentanoate → H+ + 2 H2O + Porphobilinogen  (cytosol)
   Genes: WP_057849387.1

133. Hydroxymethylbilane synthase, EC 4.3.1.8
   H2O + 4 Porphobilinogen → Hydroxymethylbilane + 4 Ammonium  (cytosol)
   Genes: WP_082646503.1

134. Uroporphyrinogen-III synthase, EC 4.2.1.75
   Hydroxymethylbilane → H2O + Uroporphyrinogen III  (cytosol)
   Genes: WP_057854123.1

135. Uroporphyrinogen methyltransferase, EC 2.1.1.107
   2 S-Adenosyl-L-methionine + Uroporphyrinogen III → 2 S-Adenosyl-L-homocysteine + Dihydrosirohydrochlorin + H+  (cytosol)
   Genes: WP_057854123.1 or WP_057854541.1

136. Sirohydrochlorin dehydrogenase (NAD), EC 1.3.1.76
   Dihydrosirohydrochlorin + NAD+ → H+ + NADH + Sirohydrochlorin  (cytosol)
   Genes: WP_057854123.1 or WP_057854541.1

137. Uroporphyrinogen decarboxylase (uroporphyrinogen III), EC 4.1.1.37
   4 H+ + Uroporphyrinogen III → 4 CO2 + Coproporphyrinogen III  (cytosol)
   Genes: WP_057848481.1

138. Glutamyl-tRNA reductase, EC 1.2.1.70
   L-Glutamyl-tRNA(Glu) + H+ + NADPH → L-Glutamate 1-semialdehyde + NADP+ + TRNA (Glu)  (cytosol)

139. Glutamyl-tRNA synthetase, EC 6.1.1.24
   ATP + L-Glutamate + TRNA (Glu) → AMP + L-Glutamyl-tRNA(Glu) + Diphosphate  (cytosol)
   Genes: WP_057848838.1 or WP_057854661.1

Subsystem: Cofactor and Prosthetic Group Biosynthesis